# DNA replication - Shigella flexneri NCTC1 (serotype 2a)
KEGG pathway sft03030
Organism: Shigella flexneri NCTC1 (serotype 2a) (Prokaryotes > Bacteria > Enterobacteria > Shigella)
Projected from a reference pathway through KEGG orthologs, so not all of it need apply to this organism.
Class: Genetic Information Processing > Replication and repair

[Genes]
- holE (NCTC1_02002): DNA polymerase III subunit theta,DNA polymerase III subunit theta,DNA polymerase III subunit theta,DNA polymerase III, theta subunit [K02345; EC 2.7.7.7]
- dnaQ (NCTC1_00212): DNA polymerase III subunit epsilon,DNA polymerase III subunit epsilon,DNA polymerase III subunit epsilon,exonuclease, DNA polymerase III, epsilon subunit family,Exonuclease [K02342; EC 2.7.7.7]
- dnaE (NCTC1_00180): DNA polymerase III subunit alpha,DNA polymerase III subunit alpha,DNA polymerase III subunit alpha,DNA polymerase III, alpha subunit,Bacterial DNA polymerase III alpha subunit [K02337; EC 2.7.7.7]
- holB (NCTC1_01156): DNA polymerase III subunit delta',DNA polymerase III subunit delta',DNA polymerase III subunit delta',DNA polymerase III, delta' subunit,DNA polymerase III, delta subunit, C terminal [K02341; EC 2.7.7.7]
- holA (NCTC1_00690): DNA polymerase III subunit delta,DNA polymerase III subunit delta,DNA polymerase III subunit delta,DNA polymerase III, delta subunit,DNA polymerase III, delta subunit [K02340; EC 2.7.7.7]
- holD (NCTC1_04782): DNA polymerase III subunit psi,DNA polymerase III subunit psi,DNA polymerase III subunit psi,DNA polymerase III, psi subunit,DNA polymerase III, psi subunit,DNA polymerase III psi subunit [K02344; EC 2.7.7.7]
- holC (NCTC1_04598): DNA polymerase III subunit chi,DNA polymerase III subunit chi,DNA polymerase III subunit chi,DNA polymerase III chi subunit, HolC [K02339; EC 2.7.7.7]
- dnaN (NCTC1_04057): DNA polymerase III subunit beta,DNA polymerase III subunit beta,DNA polymerase III subunit beta,DNA polymerase III, beta subunit,DNA polymerase III beta subunit, N-terminal domain [K02338; EC 2.7.7.7]
- dnaB (NCTC1_04516): replicative DNA helicase,Replicative DNA helicase,replicative DNA helicase,Replicative DNA helicase,replicative DNA helicase,DnaB-like helicase C terminal domain [K02314; EC 5.6.2.3]
- dnaG (NCTC1_03364): DNA primase,DNA primase,DNA primase,DNA primase (bacterial type),DNA primase,DNA primase catalytic core, N-terminal domain [K02316; EC 2.7.7.101]
- ssb (NCTC1_04508): single-stranded DNA-binding protein,Helix-destabilizing protein,single-stranded DNA-binding protein,single-stranded DNA-binding protein,Single-strand binding protein family [K03111]
- rnhA (NCTC1_00211): RNase HI,Ribonuclease HI,ribonuclease H,Predicted double-stranded RNA/RNA-DNA hybrid binding protein,RNase H [K03469; EC 3.1.26.4]
- rnhB (NCTC1_00179): ribonuclease HII,Ribonuclease HII,ribonuclease HII,ribonuclease HII,Ribonuclease HII [K03470; EC 3.1.26.4]
- polA (NCTC1_04256): DNA polymerase I,DNA polymerase I,DNA polymerase I,DNA polymerase I-3'-5' exonuclease and polymerase domains,DNA polymerase I,DNA polymerase family A [K02335; EC 2.7.7.7]
- ligA (NCTC1_02711): NAD-dependent DNA ligase LigA,DNA ligase,NAD-dependent DNA ligase LigA,3-methyladenine DNA glycosylase,DNA ligase, NAD-dependent,NAD-dependent DNA ligase adenylation domain [K01972; EC 6.5.1.2]
- ligB (NCTC1_03981): DNA ligase B,DNA ligase B,NAD-dependent DNA ligase LigB,DNA ligase, NAD-dependent,NAD-dependent DNA ligase adenylation domain [K01972; EC 6.5.1.2]
